# Nucleotide excision repair - Nostocales cyanobacterium HT-58-2
KEGG pathway ncn03420
Organism: Nostocales cyanobacterium HT-58-2 (Prokaryotes > Bacteria > Cyanobacteriota > unclassified Nostocales)
Genes are placed on KEGG's reference pathway by orthology. The organism may not use every step.
Class: Genetic Information Processing > Replication and repair

## Genes
  BZZ01_28535: transcription-repair coupling factor [K03723; EC 5.6.2.4]
  BZZ01_15815: excinuclease ABC subunit
  BZZ01_27550: excinuclease ABC subunit
  BZZ01_27045: excinuclease ABC subunit
